Organism: Cyanistes caeruleus. Proteins placed by automatic annotation (unreviewed entries).

Sub-pathway: acetoacetyl-CoA from succinyl-CoA
Step 1 of 1: 3-oxoacid CoA-transferase (EC 2.8.3.5). Genes: OXCT1 (A0A8C0UZW5)
  a 3-oxo acid + succinyl-CoA = a 3-oxoacyl-CoA + succinate [RHEA:24564]
Step 1 of 1: 3-oxoacid CoA-transferase (EC 2.8.3.5). Genes: OXCT1 (A0A8C0UYS6)
  a 3-oxo acid + succinyl-CoA = a 3-oxoacyl-CoA + succinate [RHEA:24564]
  acetoacetate + succinyl-CoA = acetoacetyl-CoA + succinate [RHEA:25480]

Pathway: succinyl-CoA degradation (ketone metabolism) in Cyanistes caeruleus.
